Pathway: Apoptosis - fly - Semicossyphus pulcher (California sheephead)
KEGG pathway spul04214
Organism: Semicossyphus pulcher (California sheephead) (Eukaryotes > Animals > Fishes > other Teleostei)
Derived from the reference map by orthology, which does not show that the pathway is active here.
Class: Cellular Processes > Cell growth and death

Interactions and regulation (reference wiring, genes placed by orthology)
Key: -> activation, -| inhibition, => induced expression, =| repressed expression, --- binding, -+- dissociation, ..> indirect effect, -/- lost interaction, ... state change.
elf1 group (elf1, elf2a, elf2b, 138611504 [ELF1_2_4]) => casp7/138602152 [CASP7]
prdx4 -| xiap
xiap -| casp7/138602152 [CASP7]; traf4a
casp7/138602152 [CASP7] -| btf3 group (btf3, btf3l4, 138610115 [EGD1], 138611515 [EGD1]); lmnl3/lmnb1/lmnb2; eif5; parp1
traf4a -> map3k5/138583806 [MAP3K5]
map3k5/138583806 [MAP3K5] -> mapk8a group (mapk8a, mapk8b, mapk9, mapk10) (indirect effect)
mapk8a group -> june/jun/138612086 [JUN] (phosphorylation)
june/jun/138612086 [JUN] => dusp10
dusp10 -| mapk8a group
eif2ak3 -> atf4a/atf4b
atf4a/atf4b -| xiap (repression)
138590864 [HTRA2] -| xiap
casp10/casp8/138611726 [CASP8] -> casp7/138602152 [CASP7]
egfra/138596179 [EGFR] -> kras/138602554 [KRAS]
kras/138602554 [KRAS] -> braf
braf -> mapk3/mapk1
the complex of sav1 + lats1/lats2 -| xiap (repression)
atm -> tp63
atr -> tp63
traf6 -> the complex of tab2 + map3k7/138590839 [MAP3K7]
map3k7/138590839 [MAP3K7] -> map2k7 (phosphorylation)
map2k7 -> mapk8a group (phosphorylation)

Genes
btf3 (138601880): nascent polypeptide-associated complex subunit beta [K01527]
btf3l4 (138607180): nascent polypeptide-associated complex subunit beta [K01527]
138610115: nascent polypeptide-associated complex subunit beta [K01527]
138611515: nascent polypeptide-associated complex subunit beta [K01527]
apaf1 (138599337): apoptotic protease-activating factor [K02084]
boka (138607512): Bcl-2-related ovarian killer protein [K02561]
bokb (138611961): Bcl-2-related ovarian killer protein [K02561]
traf6 (138592086): TNF receptor-associated factor 6 [K03175; EC 2.3.2.27]
eif5 (138591362): translation initiation factor 5 [K03262]
prdx4 (138594511): (RefSeq) peroxiredoxin-4 [K03386; EC 1.11.1.24]
138596179: melanoma receptor tyrosine-protein kinase-like isoform X1 [K04361; EC 2.7.10.1]
egfra (138611091): (RefSeq) epidermal growth factor receptor isoform X1 [K04361; EC 2.7.10.1]
braf (138599243): B-Raf proto-oncogene serine/threonine-protein kinase [K04365; EC 2.7.11.1]
mapk3 (138603122): (RefSeq) mitogen-activated protein kinase 3 [K04371; EC 2.7.11.24]
mapk1 (138609673): (RefSeq) mitogen-activated protein kinase 1 [K04371; EC 2.7.11.24]
atf4a (138594673): (RefSeq) cyclic AMP-dependent transcription factor ATF-4 isoform X1 [K04374]
atf4b (138604338): (RefSeq) activating transcription factor 4b [K04374]
casp7 (138593217): (RefSeq) caspase-7 [K04397; EC 3.4.22.60]
138602152: caspase-3-like [K04397; EC 3.4.22.60]
casp10 (138592919): (RefSeq) caspase-8 [K04398; EC 3.4.22.61]
casp8 (138611725): (RefSeq) caspase-8 [K04398; EC 3.4.22.61]
138611726: caspase-3-like isoform X1 [K04398; EC 3.4.22.61]
tab2 (138583689): TAK1-binding protein 2 [K04404]
map3k5 (138583520): mitogen-activated protein kinase kinase kinase 5 [K04426; EC 2.7.11.25]
138583806: mitogen-activated protein kinase kinase kinase 5 [K04426; EC 2.7.11.25]
138590839: mitogen-activated protein kinase kinase kinase 7 [K04427; EC 2.7.11.25]
map3k7 (138613315): mitogen-activated protein kinase kinase kinase 7 [K04427; EC 2.7.11.25]
map2k7 (138595379): mitogen-activated protein kinase kinase 7 [K04431; EC 2.7.12.2]
mapk8a (138588293): mitogen-activated protein kinase 8/9/10 (c-Jun N-terminal kinase) [K04440; EC 2.7.11.24]
mapk8b (138593647): mitogen-activated protein kinase 8/9/10 (c-Jun N-terminal kinase) [K04440; EC 2.7.11.24]
mapk9 (138598620): mitogen-activated protein kinase 8/9/10 (c-Jun N-terminal kinase) [K04440; EC 2.7.11.24]
mapk10 (138601939): mitogen-activated protein kinase 8/9/10 (c-Jun N-terminal kinase) [K04440; EC 2.7.11.24]
june (138605156): (RefSeq) junE proto-oncogene, AP-1 transcription factor subunit [K04448]
jun (138607120): (RefSeq) transcription factor Jun [K04448]
138612086: transcription factor Jun-like [K04448]
xiap (138598194): (RefSeq) E3 ubiquitin-protein ligase XIAP [K04725; EC 2.3.2.27]
aifm1 (138604675): apoptosis-inducing factor 1 [K04727; EC 1.-.-.-]
atm (138596951): serine-protein kinase ATM [K04728; EC 2.7.11.1]
tspo (138605592): translocator protein [K05770]
mfn2 (138589858): mitofusin 2 [K06030; EC 3.6.5.-]
atr (138590987): serine/threonine-protein kinase ATR [K06640; EC 2.7.11.1]
lmnl3 (138586025): lamin B [K07611]
lmnb1 (138605070): lamin B [K07611]
lmnb2 (138607323): lamin B [K07611]
138602554: GTPase KRas [K07827]
kras (138612403): (RefSeq) GTPase KRas isoform X1 [K07827]
rhot1b (138594625): (RefSeq) mitochondrial Rho GTPase 1b isoform X1 [K07870; EC 3.6.5.-]
rhot1a (138602620): (RefSeq) mitochondrial Rho GTPase 1-A isoform X1 [K07870; EC 3.6.5.-]
138590864: serine protease HTRA2, mitochondrial-like [K08669; EC 3.4.21.108]
138592346: cytochrome c-b [K08738]
lats1 (138583846): serine/threonine-protein kinase LATS1/2 [K08791; EC 2.7.11.1]
lats2 (138592367): serine/threonine-protein kinase LATS1/2 [K08791; EC 2.7.11.1]
eif2ak3 (138591622): eukaryotic translation initiation factor 2-alpha kinase 3 [K08860; EC 2.7.11.1]
elf1 (138598106): (RefSeq) ETS-related transcription factor Elf-1 isoform X1 [K09428]
elf2a (138598729): (RefSeq) ETS-related transcription factor Elf-2a isoform X1 [K09428]
elf2b (138604804): (RefSeq) ETS-related transcription factor Elf-2b isoform X1 [K09428]
138611504: ETS-related transcription factor Elf-1-like [K09428]
traf4a (138597495): TNF receptor-associated factor 4 [K09848]
tp63 (138606963): (RefSeq) tumor protein 63 isoform X1 [K10149]
birc6 (138589009): (RefSeq) baculoviral IAP repeat-containing protein 6 isoform X1 [K10586; EC 2.3.2.23]
sav1 (138591247): scaffold protein salvador [K16686]
138599408: dynamin-1-like protein isoform X1 [K17065; EC 3.6.5.5]
138610446: dynamin-1-like protein isoform X1 [K17065; EC 3.6.5.5]
dnm1l (138613140): (RefSeq) dynamin-1-like protein isoform X1 [K17065; EC 3.6.5.5]
dusp10 (138585123): dual specificity protein phosphatase 10 [K20216; EC 3.1.3.16, 3.1.3.48]
parp1 (138613720): poly [ADP-ribose] polymerase 1 [K24070; EC 2.4.2.30]
